Cytoskeleton in muscle cells - Austrofundulus limnaeus (annual killifish)
KEGG pathway alim04820
Organism: Austrofundulus limnaeus (annual killifish) (Eukaryotes > Animals > Fishes > other Teleostei)
Derived from the reference map by orthology, which does not show that the pathway is active here.
Class: Cellular Processes > Cell motility

## Genes
ampd1 (106518897): AMP deaminase 1 isoform X1 [K01490; EC 3.5.4.6]
ampd2b (106525814): AMP deaminase 2 isoform X1 [K01490; EC 3.5.4.6]
ampd3b (106529857): AMP deaminase 3-like [K01490; EC 3.5.4.6]
ampd3a (106531109): AMP deaminase 3 isoform X1 [K01490; EC 3.5.4.6]
106532017: AMP deaminase 2-like [K01490; EC 3.5.4.6]
atp1a3a (106519560): sodium/potassium-transporting ATPase subunit alpha-3 [K01539; EC 7.2.2.13]
atp1a2a (106520798): sodium/potassium-transporting ATPase subunit alpha-2-like [K01539; EC 7.2.2.13]
atp1a3b (106521034): sodium/potassium-transporting ATPase subunit alpha-3 [K01539; EC 7.2.2.13]
106525268: sodium/potassium-transporting ATPase subunit alpha-1 [K01539; EC 7.2.2.13]
106525269: sodium/potassium-transporting ATPase subunit alpha-1 isoform X1 [K01539; EC 7.2.2.13]
106536549: sodium/potassium-transporting ATPase subunit alpha-1-like [K01539; EC 7.2.2.13]
atp1b4 (106514674): sodium/potassium-transporting ATPase subunit beta [K01540]
atp1b2b (106516378): sodium/potassium-transporting ATPase subunit beta [K01540]
atp1b1a (106528001): sodium/potassium-transporting ATPase subunit beta [K01540]
106535133: sodium/potassium-transporting ATPase subunit beta [K01540]
atp1b3 (106535838): sodium/potassium-transporting ATPase subunit beta [K01540]
106536098: sodium/potassium-transporting ATPase subunit beta [K01540]
106536099: sodium/potassium-transporting ATPase subunit beta [K01540]
106511065: beta-enolase [K01689; EC 4.2.1.11]
eno1b (106516070): enolase-like [K01689; EC 4.2.1.11]
eno2 (106519595): gamma-enolase [K01689; EC 4.2.1.11]
eno1a (106525975): alpha-enolase isoform X1 [K01689; EC 4.2.1.11]
106529172: gamma-enolase-like [K01689; EC 4.2.1.11]
106512674: formin-2-like isoform X1 [K02184]
106526098: formin-2-like [K02184]
106526099: formin-2-like [K02184]
106516923: disheveled-associated activator of morphogenesis 1-like isoform X1 [K04512]
daam2 (106518807): disheveled-associated activator of morphogenesis 2 [K04512]
daam1a (106519962): disheveled-associated activator of morphogenesis 1 [K04512]
thbs4b (106516257): thrombospondin-4-B-like isoform X1 [K04659]
106516615: thrombospondin-2-like [K04659]
thbs2a (106517835): thrombospondin-2 isoform X1 [K04659]
thbs3a (106533518): thrombospondin-3 [K04659]
106534378: thrombospondin-4-B-like [K04659]
comp (106535323): cartilage oligomeric matrix protein [K04659]
dcn (106514779): decorin [K04660]
lama2 (106522650): laminin subunit alpha-2 [K05637]
106535758: laminin subunit alpha-1-like [K05637]
106537362: laminin subunit alpha-1-like [K05637]
actb1 (106519625): actin, cytoplasmic 2 [K05692]
106531475: actin, cytoplasmic 1-like [K05692]
106535353: actin, cytoplasmic 1 [K05692]
106517003: vinculin [K05700]
106520353: vinculin-like isoform X1 [K05700]
fn1a (106523165): fibronectin-like [K05717]
itgb1 (106521066): integrin beta-1 isoform X1 [K05719]
106522907: integrin beta 1 [K05719]
myl1 (106519745): myosin light chain 1/3, skeletal muscle isoform [K05738]
diaph1 (106516775): protein diaphanous homolog 1 isoform X1 [K05740]
diaph2 (106514008): protein diaphanous homolog 2 [K05741]
106532726: protein diaphanous homolog 3-like isoform X1 [K05745]
106532892: troponin C, slow skeletal and cardiac muscles [K05865]
106535138: troponin C, slow skeletal and cardiac muscles-like [K05865]
sptan1 (106531666): spectrin alpha chain, non-erythrocytic 1 isoform X1 [K06114]
106511375: spectrin beta chain, non-erythrocytic 4-like [K06115]
sptbn4b (106522780): spectrin beta chain, non-erythrocytic 4 isoform X1 [K06115]
106525830: spectrin beta chain, non-erythrocytic 1-like [K06115]
106529077: spectrin beta chain, non-erythrocytic 1-like [K06115]
106535580: spectrin beta chain, non-erythrocytic 4-like [K06115]
col1a2 (106519536): collagen alpha-2(I) chain isoform X1 [K06236]
col1a1b (106535181): collagen alpha-1(I) chain-like [K06236]
106536191: collagen alpha-1(I) chain-like isoform X1 [K06236]
col4a2 (106523935): collagen alpha-2(IV) chain isoform X1 [K06237]
col4a1 (106523936): collagen alpha-1(IV) chain [K06237]
col4a5 (106524458): collagen alpha-5(IV) chain isoform X1 [K06237]
col4a6 (106524459): collagen alpha-6(IV) chain-like [K06237]
106532633: collagen alpha-2(IV) chain-like [K06237]
106532640: collagen alpha-4(IV) chain-like [K06237]
col4a3 (106534196): collagen alpha-1(I) chain-like [K06237]
106534261: collagen alpha-6(IV) chain-like [K06237]
col4a4 (106536180): collagen alpha-4(IV) chain-like [K06237]
col6a1 (106517919): collagen alpha-1(VI) chain [K06238]
col6a2 (106517923): collagen alpha-2(VI) chain [K06238]
106523333: collagen alpha-2(VI) chain-like isoform X1 [K06238]
col6a3 (106524134): collagen alpha-3(VI) chain-like isoform X1 [K06238]
col6a4a (106533164): collagen alpha-6(VI) chain [K06238]
agrn (106518901): agrin [K06254]
hspg2 (106529069): basement membrane-specific heparan sulfate proteoglycan core protein [K06255]
dag1 (106510973): dystroglycan 1 [K06265]
106535196: dystroglycan 1 [K06265]
tln2b (106514365): talin-2 isoform X1 [K06271]
zyx (106520478): zyxin [K06273]
itga1 (106516245): integrin alpha 1 [K06480]
itga2.2 (106519903): integrin alpha 2 [K06481]
106532239: integrin alpha-5-like [K06484]
itga6a (106512651): integrin alpha 6 [K06485]
106526147: integrin alpha 6 [K06485]
itgav (106525498): integrin alpha V [K06487]
106521427: integrin beta-3-like [K06493]
itgb3a (106527792): integrin beta-3-like [K06493]
itgb4 (106533341): integrin beta 4 [K06525]
itga7 (106535988): integrin alpha 7 [K06583]
itga8 (106529471): integrin alpha-8 [K06584]
itga9 (106515452): integrin alpha-9 [K06585]
itga10 (106515074): integrin alpha 10 [K06586]
itga11a (106512973): integrin alpha 11 [K06587]
itga11b (106533103): integrin alpha 11 [K06587]
itgb6 (106513942): integrin beta 6 [K06589]
itgb8 (106535612): integrin beta-8 isoform X1 [K06591]
106530372: fibrillin-1-like [K06825]
nid1a (106515872): nidogen (entactin) [K06826]
nid2a (106519164): nidogen (entactin) [K06826]
106523866: desmoglein-2-like [K07597]
dsc2l (106534055): desmocollin 2 [K07601]
vim (106524530): vimentin [K07606]
vimr2 (106514794): desmin-like [K07610]
desmb (106527034): desmin [K07610]
desma (106527440): desmin-like [K07610]
106532578: desmin-like [K07610]
lmnb1 (106513780): lamin-B1 [K07611]
lmnb2 (106523857): lamin-B2-like [K07611]
bgnb (106524004): biglycan [K08118]
col9a1b (106518904): collagen alpha-1(IX) chain-like [K08131]
col9a3 (106519040): collagen alpha-3(IX) chain isoform X1 [K08131]
col9a2 (106525473): collagen alpha-2(IX) chain [K08131]
106533871: collagen alpha-1(I) chain-like isoform X1 [K08131]
capn3a (106524302): calpain-3 isoform X1 [K08573; EC 3.4.22.54]
106537237: calpain-3-like [K08573; EC 3.4.22.54]
ank2b (106523891): ankyrin-2-like isoform X1 [K09255]
ank2a (106531118): ankyrin-3-like [K09255]
106533473: LOW QUALITY PROTEIN: ankyrin-3-like isoform X1 [K09259]
ank3b (106535666): ankyrin-3-like [K09259]
106511571: tropomyosin alpha-4 chain-like [K09290]
106525106: tropomyosin alpha-3 chain [K09290]
106535523: tropomyosin alpha-4 chain-like [K09290]
csrp1b (106518299): cysteine and glycine-rich protein 1-like isoform X1 [K09377]
csrp2 (106522566): cysteine and glycine-rich protein 2 [K09377]
csrp1a (106524276): cysteine and glycine-rich protein 1 [K09377]
csrp3 (106524711): cysteine and glycine-rich protein 3 [K09377]
jupa (106518776): junction plakoglobin [K10056]
myl2a (106518399): myosin regulatory light chain 2, ventricular/cardiac muscle isoform-like isoform X1 [K10351]
106529458: myosin regulatory light chain 2, ventricular/cardiac muscle isoform [K10351]
106515298: myosin-9-like [K10352]
106515300: myosin-10-like [K10352]
myh9 (106517850): myosin-9 isoform X1 [K10352]
106523885: myosin-10-like [K10352]
myh11a (106524635): myosin-11 isoform X1 [K10352]
capza1b (106523894): F-actin-capping protein subunit alpha-1 [K10364]
106530899: F-actin-capping protein subunit alpha-2 [K10364]
capzb (106516146): F-actin-capping protein subunit beta isoform X1 [K10365]
106533735: dystrophin-like [K10366]
tmod4 (106524071): tropomodulin-4 [K10370]
tmod1 (106528337): tropomodulin-1 isoform X1 [K10370]
tmod2 (106530929): tropomodulin-3-like [K10370]
106515141: troponin I, slow skeletal muscle-like isoform X1 [K10371]
106518298: troponin I, slow skeletal muscle-like [K10371]
tnni1a (106524256): troponin I, slow skeletal muscle [K10371]
106525487: troponin I, slow skeletal muscle-like isoform X1 [K10371]
106525488: troponin I, slow skeletal muscle-like [K10371]
tnnt1 (106517437): troponin T, slow skeletal muscle isoform X1 [K10372]
tnnt1 (106526786): troponin T, slow skeletal muscle-like [K10372]
tpm1 (106514364): tropomyosin alpha-1 chain isoform X1 [K10373]
106514991: tropomyosin alpha-1 chain-like [K10373]
tpm2 (106513782): tropomyosin beta chain [K10374]
tpm4a (106521568): tropomyosin alpha-4 chain isoform X1 [K10375]
106537044: tropomyosin alpha-1 chain-like isoform X1 [K10375]
dspa (106534014): desmoplakin [K10381]
plecb (106525008): plectin-like isoform X1 [K10388]
trim54 (106530339): tripartite motif-containing protein 54 [K10653]
trim55b (106513452): tripartite motif-containing protein 55 isoform X1 [K10654]
106532772: tripartite motif-containing protein 54-like [K10654]
106534229: E3 ubiquitin-protein ligase TRIM63-like [K10654]
106523008: troponin C, skeletal muscle [K12042]
106523009: troponin C, skeletal muscle-like [K12042]
106525200: troponin I, fast skeletal muscle-like [K12043]
106525201: troponin I, fast skeletal muscle-like [K12043]
106525202: troponin I, fast skeletal muscle-like isoform X1 [K12043]
106525203: troponin I, fast skeletal muscle-like [K12043]
106529866: troponin I, fast skeletal muscle-like [K12043]
tnnt2b (106518297): troponin T, cardiac muscle isoforms-like [K12045]
tnnt2a (106524239): troponin T, cardiac muscle-like isoform X1 [K12045]
106525551: troponin T, cardiac muscle isoforms-like [K12045]
106534108: troponin T, cardiac muscle isoforms-like [K12045]
106525199: troponin T, fast skeletal muscle isoforms-like isoform X1 [K12046]
106529871: troponin T, fast skeletal muscle isoforms-like [K12046]
acta1b (106513136): actin, alpha skeletal muscle A [K12314]
actc1b (106520111): actin, alpha cardiac [K12314]
106522422: actin, alpha cardiac [K12314]
106531354: actin, alpha cardiac muscle 1 [K12314]
106534104: myosin-binding protein C, slow-type-like isoform X1 [K12557]
mybpc2b (106517419): myosin-binding protein C, fast-type-like isoform X1 [K12558]
mybpc2a (106524797): myosin-binding protein C, fast-type [K12558]
sgcd (106514678): delta-sarcoglycan [K12563]
sgcg (106522162): gamma-sarcoglycan [K12564]
sgca (106535180): alpha-sarcoglycan [K12565]
sgcb (106531634): beta-sarcoglycan [K12566]
ttn.2 (106530228): titin-like [K12567; EC 2.7.11.1]
ttn.1 (106532448): titin-like [K12567; EC 2.7.11.1]
106535870: titin-like [K12567; EC 2.7.11.1]
mybpc3 (106530463): myosin-binding protein C, cardiac-type [K12568]
emd (106525919): emerin [K12569]
lmna (106528028): lamin isoform X1 [K12641]
106530099: lamin-A-like [K12641]
pkp2 (106521778): plakophilin 2 [K12642]
myl13 (106533199): myosin light chain 3 [K12749]
cmlc1 (106518216): myosin light chain 4-like [K12750]
myl7 (106519910): myosin regulatory light chain 2, atrial isoform [K12754]
myl9b (106518373): myosin regulatory light polypeptide 9 [K12755]
106529524: myosin regulatory light chain 2, skeletal muscle isoform [K12758]
mylpf (106533791): myosin regulatory light chain 2, skeletal muscle isoform isoform X1 [K12758]
elna (106515394): elastin [K14211]
fhl1a (106515068): four and a half LIM domains protein 1 [K14365]
106527383: four and a half LIM domains protein 1 [K14365]
fhl2a (106519830): four and a half LIM domains protein 2 [K14380]
106527893: syndecan 2 [K16336]
sdc2 (106536717): syndecan 2 [K16336]
sdc3 (106515755): syndecan-3 [K16337]
sdc4 (106530818): syndecan 4 [K16338]
thbs1b (106522431): thrombospondin-1 [K16857]
106535463: thrombospondin-1-like [K16857]
fbln1 (106521818): fibulin 1/2 [K17307]
fbln1 (106529747): fibulin 1/2 [K17307]
fbln2 (106529946): fibulin 1/2 [K17307]
obscna (106511702): obscurin-like [K17531; EC 2.7.11.1]
obscnb (106533367): obscurin isoform X1 [K17531; EC 2.7.11.1]
106514903: myosin-7 [K17751]
106514905: myosin-7-like [K17751]
neb (106531518): nebulin [K18267]
106518657: nesprin-1-like [K19326]
syne1a (106519792): nesprin-1 isoform X1 [K19326]
syne1b (106526662): nesprin-1-like [K19326]
sun1b (106518718): SUN domain-containing protein 1 [K19347]
sun2 (106522500): SUN domain-containing protein 2 isoform X1 [K19347]
106528223: SUN domain-containing protein 1-like isoform X1 [K19347]
106532953: lamin-B receptor-like [K19532; EC 1.3.1.70]
106511131: collagen alpha-1(I) chain-like [K19721]
si:dkey-21p1.3 (106512164): collagen alpha-2(I) chain-like [K19721]
col27a1a (106516276): collagen alpha-1(XXVII) chain A-like [K19721]
col11a1b (106516901): collagen alpha-1(XI) chain-like [K19721]
col11a2 (106519578): collagen alpha-2(XI) chain isoform X1 [K19721]
col5a2 (106520079): collagen alpha-2(V) chain isoform X1 [K19721]
106522728: collagen alpha-1(XI) chain-like [K19721]
col5a1 (106525217): collagen alpha-1(V) chain-like isoform X1 [K19721]
col11a1a (106526406): collagen alpha-1(XI) chain-like [K19721]
col24a1 (106528246): collagen alpha-1(XXIV) chain [K19721]
col27a1b (106528763): collagen alpha-1(XXVII) chain B-like [K19721]
col5a3a (106529234): collagen alpha-3(V) chain [K19721]
col5a2a (106529314): collagen alpha-2(V) chain-like [K19721]
si:ch211-196i2.1 (106529417): collagen alpha-1(I) chain-like [K19721]
106533657: collagen alpha-1(XXVII) chain A-like [K19721]
ldb3b (106516631): LIM domain-binding protein 3-like [K19867]
106510907: myopalladin-like [K19875]
myot (106536623): palladin-like isoform X1 [K19875]
tcap (106527154): telethonin [K19879]
actn2b (106511431): alpha-actinin-2 isoform X1 [K21073]
actn3b (106531044): alpha-actinin-3 [K21073]
ankrd1 (106525099): ankyrin repeat domain-containing protein 1 [K21433]
syne3 (106529803): nesprin-3 [K21761]
mypn (106525619): myopalladin [K22028]
lmod1b (106515118): leiomodin-1 [K22030]
lmod3 (106519299): leiomodin-3 [K22030]
lmod2b (106521769): leiomodin-2 [K22030]
sspn (106515613): sarcospan [K22194]
fbn3 (106511765): fibrillin-2-like [K23342]
pdlim3 (106519685): PDZ and LIM domain protein 1/2/3/4 [K23353]
pdlim2 (106520157): PDZ and LIM domain protein 1/2/3/4 [K23353]
pdlim4 (106525529): PDZ and LIM domain protein 1/2/3/4 [K23353]
pdlim1 (106525609): PDZ and LIM domain protein 1/2/3/4 [K23353]
sptbn2 (106516334): spectrin beta chain, non-erythrocytic 1-like [K23932]
106511168: formin-like protein 1 [K23957]
fmnl2b (106517599): formin-like protein 2 [K23957]
fmnl1b (106522007): formin-like protein 1 isoform X1 [K23957]
fmnl3 (106524763): formin-like protein 3 isoform X1 [K23957]
fmnl1a (106527067): formin-like protein 1 [K23957]
fmnl2a (106534160): formin-like protein 2 isoform X1 [K23957]
inf2 (106520034): inverted formin-2-like [K23958]
106528653: inverted formin-2-like [K23958]
snta1 (106517638): alpha-syntrophin [K24063]
sntb1 (106524120): beta-syntrophin [K24064]
sntb2 (106536436): beta-syntrophin [K24064]
synpo2a (106514848): synaptopodin-2 [K24066]
106516029: myosin heavy chain, fast skeletal muscle-like [K24220]
106516030: myosin heavy chain, fast skeletal muscle-like isoform X1 [K24220]
106527107: myosin heavy chain, fast skeletal muscle-like [K24220]
106527115: myosin heavy chain, fast skeletal muscle-like [K24220]
106527885: LOW QUALITY PROTEIN: myosin-7B-like [K24220]
106529259: myosin heavy chain, fast skeletal muscle [K24220]
106535062: myosin-3-like [K24220]
fhl3 (106511120): four and a half LIM domains protein 3 [K24414]
nrap (106516947): nebulin-related-anchoring protein [K24421]
myom1b (106520955): myomesin-1 [K24495]
myoz2a (106514850): myozenin-2 [K26050]
myoz1a (106515374): myozenin-1-like [K26050]
myoz1b (106516636): myozenin-1-like isoform X1 [K26050]
myoz2b (106517180): myozenin-2-like [K26050]
myoz3 (106517432): myozenin-3 isoform X1 [K26050]
dtna (106535836): dystrobrevin alpha [K26998]
sgce (106519535): epsilon-sarcoglycan [K27061]
sgcz (106523261): zeta-sarcoglycan [K27062]
106526288: zeta-sarcoglycan [K27062]
xirp2b (106512932): xin actin-binding repeat-containing protein [K27381]
xirp1 (106517913): xin actin-binding repeat-containing protein [K27381]
xirp2a (106531296): xin actin-binding repeat-containing protein [K27381]
ckmb (106522778): creatine kinase M-type [K27382; EC 2.7.3.2]
106523169: creatine kinase M-type [K27382; EC 2.7.3.2]
106523651: filamin-C-like isoform X1 [K27393]
106535645: filamin-C-like [K27393]
tmem43 (106516173): transmembrane protein 43 [K27488]
